CTP biosynthesis via de novo pathway in Cryptosporidium parvum

Class: Pyrimidine metabolism. Proteins placed by automatic annotation (unreviewed entries).

Sub-pathway: CTP from UDP
Step 2 of 2: CTP synthase (glutamine hydrolyzing) (EC 6.3.4.2). Genes: cgd5_1710 (F0X4K5)
  UTP + L-glutamine + ATP + H2O = CTP + L-glutamate + ADP + phosphate + 2 H(+) [RHEA:26426]
